# One carbon pool by folate - Canis lupus familiaris (dog)
KEGG pathway cfa00670
Organism: Canis lupus familiaris (dog) (Eukaryotes > Animals > Mammals > Carnivora)
The steps and any description are KEGG's general ones. This genome's genes are matched to them by orthology.
Class: Metabolism > Metabolism of cofactors and vitamins

C1-unit interconversion, eukaryotes (module M00141, complete in this genome)
Step 1: Tetrahydrofolate <=> 5,10-Methylenetetrahydrofolate. 5,10-Methylenetetrahydrofolate + Glycine + H2O <=> Tetrahydrofolate + L-Serine (R00945, EC 2.1.2.1). Catalysed by glycine hydroxymethyltransferase: SHMT1 (489536), SHMT2 (607458).
Step 2: 5,10-Methylenetetrahydrofolate <=> 5,10-Methenyltetrahydrofolate. 5,10-Methylenetetrahydrofolate + NADP+ <=> 5,10-Methenyltetrahydrofolate + NADPH (R01220, EC 1.5.1.5). Catalysed by methylenetetrahydrofolate dehydrogenase (NADP+) / methenyltetrahydrofolate cyclohydrolase / formyltetrahydrofolate synthetase: MTHFD1 (480352). Alternatively: 5,10-Methylenetetrahydrofolate + NAD+ <=> 5,10-Methenyltetrahydrofolate + NADH (R01218, EC 1.5.1.15). Catalysed by methylenetetrahydrofolate dehydrogenase(NAD+) / 5,10-methenyltetrahydrofolate cyclohydrolase: MTHFD2L (482197), MTHFD2 (483107).
Step 3: 5,10-Methenyltetrahydrofolate <=> 10-Formyltetrahydrofolate. 5,10-Methenyltetrahydrofolate + H2O <=> 10-Formyltetrahydrofolate + H+ (R01655, EC 3.5.4.9). Catalysed by methylenetetrahydrofolate dehydrogenase (NADP+) / methenyltetrahydrofolate cyclohydrolase / formyltetrahydrofolate synthetase: MTHFD1; methylenetetrahydrofolate dehydrogenase(NAD+) / 5,10-methenyltetrahydrofolate cyclohydrolase: MTHFD2L, MTHFD2.
Step 4: 10-Formyltetrahydrofolate <=> Tetrahydrofolate. Tetrahydrofolate + Formate + ATP <=> ADP + Orthophosphate + 10-Formyltetrahydrofolate (R00943, EC 6.3.4.3). Catalysed by methylenetetrahydrofolate dehydrogenase (NADP+) / methenyltetrahydrofolate cyclohydrolase / formyltetrahydrofolate synthetase: MTHFD1; monofunctional C1-tetrahydrofolate synthase, mitochondrial: MTHFD1L (476245).

Methionine degradation (module M00035, complete in this genome)
Step 1: L-Methionine => S-Adenosyl-L-methionine. Orthophosphate + Diphosphate + S-Adenosyl-L-methionine <=> ATP + L-Methionine + H2O (R00177, EC 2.5.1.6). Catalysed by S-adenosylmethionine synthetase: MAT2A (475770), MAT2B (479301), MAT1A (608788).
Step 2: S-Adenosyl-L-methionine => S-Adenosyl-L-homocysteine. S-Adenosyl-L-methionine + DNA cytosine <=> S-Adenosyl-L-homocysteine + 5-Methylcytosine in DNA (R04858, EC 2.1.1.37). Catalysed by DNA (cytosine-5)-methyltransferase 1: DNMT1 (476715); DNA (cytosine-5)-methyltransferase 3: DNMT3A (482996).
Step 3: S-Adenosyl-L-homocysteine => L-Homocysteine. S-Adenosyl-L-homocysteine + H2O <=> Adenosine + L-Homocysteine (R00192, EC 3.13.2.1). Catalysed by adenosylhomocysteinase: AHCYL2 (475197), AHCY (477198), AHCYL1 (611790).
Step 4: L-Serine + L-Homocysteine => L-Cystathionine. L-Serine + L-Homocysteine <=> L-Cystathionine + H2O (R01290, EC 4.2.1.22). Catalysed by cystathionine beta-synthase: CBS (611071).

Betaine biosynthesis, choline => betaine (module M00555, complete in this genome)
Step 1: Choline => Betaine aldehyde. Choline + Acceptor <=> Betaine aldehyde + Reduced acceptor (R01025, EC 1.1.99.1). Catalysed by choline dehydrogenase: CHDH (484723).
Step 2: Betaine aldehyde => Betaine. Betaine aldehyde + NAD+ + H2O <=> Betaine + NADH + 2 H+ (R02565, EC 1.2.1.8). Catalysed by aldehyde dehydrogenase family 7 member A1: ALDH7A1 (481486). Alternatively: Betaine aldehyde + NADP+ + H2O <=> Betaine + NADPH + 2 H+ (R02566, EC 1.2.1.8). Catalysed by aldehyde dehydrogenase family 7 member A1: ALDH7A1.

Betaine metabolism, animals, betaine => glycine (module M00974, complete in this genome)
Step 1: Betaine => N,N-Dimethylglycine. Betaine + L-Homocysteine <=> N,N-Dimethylglycine + L-Methionine (R02821, EC 2.1.1.5). Catalysed by betaine-homocysteine S-methyltransferase: BHMT (479171).
Step 2: N,N-Dimethylglycine => Sarcosine. N,N-Dimethylglycine + Tetrahydrofolate + Electron-transferring flavoprotein <=> Sarcosine + 5,10-Methylenetetrahydrofolate + Reduced electron-transferring flavoprotein (R01565, EC 1.5.8.4). Catalysed by dimethylglycine dehydrogenase: DMGDH (488935).
Step 3: Sarcosine => Glycine. Sarcosine + Tetrahydrofolate + Electron-transferring flavoprotein <=> Glycine + 5,10-Methylenetetrahydrofolate + Reduced electron-transferring flavoprotein (R00611, EC 1.5.8.3). Catalysed by sarcosine dehydrogenase: SARDH (491277).

Further reactions
L-Cystathionine => L-Cysteine. L-Cystathionine + H2O <=> L-Cysteine + Ammonia + 2-Oxobutanoate (R01001, EC 4.4.1.1). Catalysed by cystathionine gamma-lyase: CTH (479991).
5-Methyltetrahydrofolate <=> Tetrahydrofolate. 5-Methyltetrahydrofolate + L-Homocysteine <=> Tetrahydrofolate + L-Methionine (R00946, EC 2.1.1.13). Catalysed by 5-methyltetrahydrofolate--homocysteine methyltransferase: MTR (479190).
Tetrahydrofolate <=> 5,10-Methylenetetrahydrofolate. [Protein]-S8-aminomethyldihydrolipoyllysine + Tetrahydrofolate <=> Dihydrolipoylprotein + 5,10-Methylenetetrahydrofolate + Ammonia (R04125, EC 2.1.2.10). Catalysed by glycine cleavage system T protein (aminomethyltransferase): AMT (484770), 485342.
5,10-Methylenetetrahydrofolate => 5-Methyltetrahydrofolate. 5-Methyltetrahydrofolate + NADP+ <=> 5,10-Methylenetetrahydrofolate + NADPH + H+ (R01224, EC 1.5.1.53). Catalysed by methylenetetrahydrofolate reductase (NADPH): MTHFR (478230).
5,10-Methylenetetrahydrofolate <=> Dihydrofolate. dUMP + 5,10-Methylenetetrahydrofolate <=> Dihydrofolate + dTMP (R02101, EC 2.1.1.45). Catalysed by thymidylate synthase: TYMS (607417).
Dihydrofolate <=> Tetrahydrofolate. Tetrahydrofolate + NAD+ <=> Dihydrofolate + NADH + H+ (R00936, EC 1.5.1.3). Catalysed by dihydrofolate reductase: DHFR (479165), 609048.
Dihydrofolate <=> Tetrahydrofolate. Tetrahydrofolate + NADP+ <=> Dihydrofolate + NADPH + H+ (R00939, EC 1.5.1.3). Catalysed by dihydrofolate reductase: DHFR, 609048.
5,10-Methenyltetrahydrofolate => Folinic acid. Folinic acid <=> 5,10-Methenyltetrahydrofolate + H2O (R02300, EC 2.1.2.10). Catalysed by glycine cleavage system T protein (aminomethyltransferase): AMT, 485342.
Folinic acid => 5,10-Methenyltetrahydrofolate. ATP + Folinic acid + H+ <=> ADP + Orthophosphate + 5,10-Methenyltetrahydrofolate (R02301, EC 6.3.3.2). Catalysed by 5-formyltetrahydrofolate cyclo-ligase: MTHFS (610157).
5,10-Methenyltetrahydrofolate <=> 5-Formiminotetrahydrofolate. 5-Formiminotetrahydrofolate + H+ <=> 5,10-Methenyltetrahydrofolate + Ammonia (R02302, EC 4.3.1.4). Catalysed by glutamate formiminotransferase / formiminotetrahydrofolate cyclodeaminase: FTCD (607685).
5-Formiminotetrahydrofolate <=> Tetrahydrofolate. 5-Formiminotetrahydrofolate + L-Glutamate <=> Tetrahydrofolate + N-Formimino-L-glutamate (R02287, EC 2.1.2.5). Catalysed by glutamate formiminotransferase / formiminotetrahydrofolate cyclodeaminase: FTCD.
5,10-Methenyltetrahydrofolate => Tetrahydrofolate. 5'-Phosphoribosylglycinamide + 5,10-Methenyltetrahydrofolate + H2O <=> 5'-Phosphoribosyl-N-formylglycinamide + Tetrahydrofolate (R04326, EC 2.1.2.2). Catalysed by phosphoribosylamine--glycine ligase / phosphoribosylglycinamide formyltransferase / phosphoribosylformylglycinamidine cyclo-ligase: GART (100856570).
Folinic acid => Tetrahydrofolate. Folinic acid + L-Glutamate <=> Tetrahydrofolate + N-Formyl-L-glutamate (R03189, EC 2.1.2.5). Catalysed by glutamate formiminotransferase / formiminotetrahydrofolate cyclodeaminase: FTCD.
10-Formyltetrahydrofolate => Tetrahydrofolate. 10-Formyltetrahydrofolate + NADP+ + H2O <=> Tetrahydrofolate + CO2 + NADPH + H+ (R00941, EC 1.5.1.6). Catalysed by formyltetrahydrofolate dehydrogenase: ALDH1L2 (474534), ALDH1L1 (476506).
10-Formyltetrahydrofolate <=> Tetrahydrofolate. 10-Formyltetrahydrofolate + 5'-Phosphoribosylglycinamide <=> Tetrahydrofolate + 5'-Phosphoribosyl-N-formylglycinamide (R04325, EC 2.1.2.2). Catalysed by phosphoribosylamine--glycine ligase / phosphoribosylglycinamide formyltransferase / phosphoribosylformylglycinamidine cyclo-ligase: GART.
10-Formyltetrahydrofolate <=> Tetrahydrofolate. 10-Formyltetrahydrofolate + 1-(5'-Phosphoribosyl)-5-amino-4-imidazolecarboxamide <=> Tetrahydrofolate + 1-(5'-Phosphoribosyl)-5-formamido-4-imidazolecarboxamide (R04560, EC 2.1.2.3). Catalysed by phosphoribosylaminoimidazolecarboxamide formyltransferase / IMP cyclohydrolase: ATIC (488513).
Glycine + S-Adenosyl-L-methionine => Sarcosine + S-Adenosyl-L-homocysteine. S-Adenosyl-L-methionine + Glycine <=> S-Adenosyl-L-homocysteine + Sarcosine (R00367, EC 2.1.1.20). Catalysed by glycine N-methyltransferase: GNMT (474905).
L-Homocysteine => L-Methionine. S-Methyl-L-methionine + L-Homocysteine <=> 2 L-Methionine (R11063, EC 2.1.1.10). Catalysed by homocysteine S-methyltransferase: BHMT2 (488934).
Folate => Tetrahydrofolate. Tetrahydrofolate + 2 NAD+ <=> Folate + 2 NADH + 2 H+ (R00937, EC 1.5.1.3). Catalysed by dihydrofolate reductase: DHFR, 609048.
Folate => Tetrahydrofolate. Tetrahydrofolate + 2 NADP+ <=> Folate + 2 NADPH + 2 H+ (R00940, EC 1.5.1.3). Catalysed by dihydrofolate reductase: DHFR, 609048.
Folate <=> Dihydrofolate. Dihydrofolate + NAD+ <=> Folate + NADH + H+ (R02235, EC 1.5.1.3). Catalysed by dihydrofolate reductase: DHFR, 609048.
Folate <=> Dihydrofolate. Dihydrofolate + NADP+ <=> Folate + NADPH + H+ (R02236, EC 1.5.1.3). Catalysed by dihydrofolate reductase: DHFR, 609048.

Other genes on the map
GLDC (481534): glycine dehydrogenase (decarboxylating), mitochondrial [K00281; EC 1.4.4.2]
DLD (403978): dihydrolipoyl dehydrogenase, mitochondrial precursor [K00382; EC 1.8.1.4]
GCSH (479633): glycine cleavage system H protein, mitochondrial [K02437]

Modules complete in this genome
Methionine degradation (M00035)
C1-unit interconversion, eukaryotes (M00141)
Cysteine biosynthesis, homocysteine + serine => cysteine (M00338)
Betaine biosynthesis, choline => betaine (M00555)
Glycine cleavage system (M00621)
Betaine metabolism, animals, betaine => glycine (M00974)
